Fatty acid beta-oxidation in Aliidongia dinghuensis

Class: Lipid metabolism. Proteins placed by automatic annotation (unreviewed entries).

Member: 3-hydroxyacyl-CoA dehydrogenase (EC 1.1.1.35). Genes: GCM10011611_04830 (A0A8J2YPZ7), GCM10011611_29840 (A0A8J3E478)
  a (3S)-3-hydroxyacyl-CoA + NAD(+) = a 3-oxoacyl-CoA + NADH + H(+) [RHEA:22432]
